Na+-translocating Fd:NADH oxidoreductase in Sideroxyarcus emersonii MIZ01

Genome GCF_021654335.1 (Betaproteobacteria); 6 of 6 orthologous groups present.

- RnfA, Na+-translocating ferredoxin:NAD+ oxidoreductase RNF, RnfA subunit (COG4657; EC 7.2.1.2): L6418_RS03970 (WP_237248176.1, 191 aa), L6418_RS10400 (WP_237246851.1, 191 aa), L6418_RS10820 (WP_237246931.1, 195 aa)
  2 reduced [2Fe-2S]-[ferredoxin] + Na(+)(in) + NAD(+) + H(+) = 2 oxidized [2Fe-2S]-[ferredoxin] + Na(+)(out) + NADH
- RnfB, Na+-translocating ferredoxin:NAD+ oxidoreductase RNF, RnfB subunit (COG2878; EC 7.2.1.2): L6418_RS03975 (WP_237248177.1, 177 aa), L6418_RS10405 (WP_237246852.1, 184 aa), L6418_RS10850 (WP_237246937.1, 293 aa)
  2 reduced [2Fe-2S]-[ferredoxin] + Na(+)(in) + NAD(+) + H(+) = 2 oxidized [2Fe-2S]-[ferredoxin] + Na(+)(out) + NADH
- RnfC, Na+-translocating ferredoxin:NAD+ oxidoreductase  RNF, RnfC subunit (COG4656; EC 7.2.1.2): L6418_RS03980 (WP_237248178.1, 527 aa), L6418_RS10410 (WP_237246853.1, 568 aa), L6418_RS10840 (WP_237246935.1, 448 aa)
  2 reduced [2Fe-2S]-[ferredoxin] + Na(+)(in) + NAD(+) + H(+) = 2 oxidized [2Fe-2S]-[ferredoxin] + Na(+)(out) + NADH
- RnfD, Na+-translocating ferredoxin:NAD+ oxidoreductase  RNF, RnfD subunit (COG4658; EC 7.2.1.2): L6418_RS03985 (WP_237248179.1, 353 aa), L6418_RS10415 (WP_237246854.1, 342 aa), L6418_RS10835 (WP_237246934.1, 344 aa)
  2 reduced [2Fe-2S]-[ferredoxin] + Na(+)(in) + NAD(+) + H(+) = 2 oxidized [2Fe-2S]-[ferredoxin] + Na(+)(out) + NADH
- RnfE, Na+-translocating ferredoxin:NAD+ oxidoreductase  RNF, RnfE subunit (COG4660; EC 7.2.1.2): L6418_RS03995 (WP_237248181.1, 226 aa), L6418_RS10425 (WP_237246856.1, 234 aa), L6418_RS10825 (WP_237246932.1, 211 aa)
  2 reduced [2Fe-2S]-[ferredoxin] + Na(+)(in) + NAD(+) + H(+) = 2 oxidized [2Fe-2S]-[ferredoxin] + Na(+)(out) + NADH
- RnfG, Na+-translocating ferredoxin:NAD+ oxidoreductase RNF, RnfG subunit (COG4659; EC 7.2.1.2): L6418_RS03990 (WP_237248180.1, 209 aa), L6418_RS10420 (WP_237246855.1, 215 aa), L6418_RS10830 (WP_237246933.1, 226 aa)
  2 reduced [2Fe-2S]-[ferredoxin] + Na(+)(in) + NAD(+) + H(+) = 2 oxidized [2Fe-2S]-[ferredoxin] + Na(+)(out) + NADH
